Organism: Microbacterium azadirachtae. Proteins placed by automatic annotation (unreviewed entries).

Sub-pathway: 5-aminolevulinate from L-glutamyl-tRNA(Glu)
Step 1 of 2: glutamyl-tRNA reductase (EC 1.2.1.70). Genes: hemA (RL72_00243, A0A0F0LBF3), hemA (RS86_01040, A0A0F0LM95)
  (S)-4-amino-5-oxopentanoate + tRNA(Glu) + NADP(+) = L-glutamyl-tRNA(Glu) + NADPH + H(+) [RHEA:12344]
Step 2 of 2: glutamate-1-semialdehyde 2,1-aminomutase (EC 5.4.3.8). Genes: hemL2 (RL72_02338, A0A0F0KPG8), hemL (RS86_01030, A0A0F0LM85)
  (S)-4-amino-5-oxopentanoate = 5-aminolevulinate [RHEA:14265]

Sub-pathway: coproporphyrinogen-III from 5-aminolevulinate
Step 1 of 4: porphobilinogen synthase (EC 4.2.1.24). Genes: hemB (RL72_02339, A0A0F0KS08), hemB (RS86_01031, A0A0F0LNI8)
  2 5-aminolevulinate = porphobilinogen + 2 H2O + H(+) [RHEA:24064]
Step 3 of 4: uroporphyrinogen-III synthase (EC 4.2.1.75). Genes: RL72_02340 (A0A0F0KMA6), RS86_01032 (A0A0F0LPR2)
  hydroxymethylbilane = uroporphyrinogen III + H2O [RHEA:18965]
Step 4 of 4: uroporphyrinogen decarboxylase (EC 4.1.1.37). Genes: hemE (RL72_02347, A0A0F0KNK0), hemE (RS86_01039, A0A0F0LM13)
  uroporphyrinogen III + 4 H(+) = coproporphyrinogen III + 4 CO2 [RHEA:19865]

Pathway: protoporphyrin-IX biosynthesis (porphyrin-containing compound metabolism) in Microbacterium azadirachtae.
